Pathway: Pantothenate and CoA biosynthesis - Corynebacterium comes
KEGG pathway ccoe00770
Organism: Corynebacterium comes (Prokaryotes > Bacteria > Actinomycetota > Corynebacterium)
Projected from a reference pathway through KEGG orthologs, so not all of it need apply to this organism.
Class: Metabolism > Metabolism of cofactors and vitamins

Pantothenate biosynthesis, valine/L-aspartate => pantothenate (module M00119, complete in this genome):
(1) L-Valine <=> 3-Methyl-2-oxobutanoic acid. L-Valine + 2-Oxoglutarate <=> 3-Methyl-2-oxobutanoic acid + L-Glutamate (R01214, EC 2.6.1.42). Catalysed by branched-chain amino acid aminotransferase: ilvE1 (CETAM_08935).
(2) 3-Methyl-2-oxobutanoic acid => 2-Dehydropantoate. 5,10-Methylenetetrahydrofolate + 3-Methyl-2-oxobutanoic acid + H2O <=> Tetrahydrofolate + 2-Dehydropantoate (R01226, EC 2.1.2.11). Catalysed by 3-methyl-2-oxobutanoate hydroxymethyltransferase: panB (CETAM_00910).
(3) 2-Dehydropantoate <=> (R)-Pantoate. (R)-Pantoate + NADP+ <=> 2-Dehydropantoate + NADPH + H+ (R02472, EC 1.1.1.169). Catalysed by 2-dehydropantoate 2-reductase: CETAM_04840.
(4) New starting compound: L-Aspartate => beta-Alanine. L-Aspartate <=> beta-Alanine + CO2 (R00489, EC 4.1.1.11). Catalysed by aspartate 1-decarboxylase: panD (CETAM_02220).
(5) (R)-Pantoate + beta-Alanine => Pantothenate. ATP + (R)-Pantoate + beta-Alanine <=> AMP + Diphosphate + Pantothenate (R02473, EC 6.3.2.1). Catalysed by pantoate--beta-alanine ligase: panC1 (CETAM_00905), panC2 (CETAM_11600).

Coenzyme A biosynthesis, pantothenate => CoA (module M00120, complete in this genome):
(1) Pantothenate => D-4'-Phosphopantothenate. ATP + Pantothenate <=> ADP + D-4'-Phosphopantothenate (R03018, EC 2.7.1.33). Catalysed by type I pantothenate kinase: coaA (CETAM_04270).
(2) D-4'-Phosphopantothenate => (R)-4'-Phosphopantothenoyl-L-cysteine. CTP + D-4'-Phosphopantothenate + L-Cysteine <=> CMP + Diphosphate + (R)-4'-Phosphopantothenoyl-L-cysteine (R04231, EC 6.3.2.5). Catalysed by phosphopantothenoylcysteine decarboxylase / phosphopantothenate---cysteine ligase: coaBC (CETAM_07125).
(3) (R)-4'-Phosphopantothenoyl-L-cysteine => Pantetheine 4'-phosphate. (R)-4'-Phosphopantothenoyl-L-cysteine <=> Pantetheine 4'-phosphate + CO2 (R03269, EC 4.1.1.36). Catalysed by phosphopantothenoylcysteine decarboxylase / phosphopantothenate---cysteine ligase: coaBC.
(4) Pantetheine 4'-phosphate <=> Dephospho-CoA. ATP + Pantetheine 4'-phosphate <=> Diphosphate + Dephospho-CoA (R03035, EC 2.7.7.3). Catalysed by pantetheine-phosphate adenylyltransferase: coaD (CETAM_05965).
(5) Dephospho-CoA => CoA. ATP + Dephospho-CoA <=> ADP + CoA (R00130, EC 2.7.1.24). Catalysed by dephospho-CoA kinase: coaE (CETAM_06055).

Further reactions:
  3-Aminopropanal => beta-Alanine. 3-Aminopropanal + NAD+ + H2O <=> beta-Alanine + NADH + H+ (R00904, EC 1.2.1.3). Catalysed by aldehyde dehydrogenase (NAD+): gabD1 (CETAM_00360), geoB (CETAM_10290).
  CoA + Apo-[acyl-carrier protein] => Acyl-carrier protein + Adenosine 3',5'-bisphosphate. CoA + Apo-[acyl-carrier protein] <=> Adenosine 3',5'-bisphosphate + Acyl-carrier protein (R01625, EC 2.7.8.7). Catalysed by holo-[acyl-carrier protein] synthase: acpS (CETAM_10805); enterobactin synthetase component D / holo-[acyl-carrier protein] synthase: npt (CETAM_08045).
  Acyl-carrier protein => Pantetheine 4'-phosphate + Apo-[acyl-carrier protein]. Acyl-carrier protein + H2O <=> Pantetheine 4'-phosphate + Apo-[acyl-carrier protein] (R01623, EC 3.1.4.14). Catalysed by [acyl-carrier-protein] phosphodiesterase: CETAM_08050.
  Pyruvate => (S)-2-Acetolactate. (S)-2-Acetolactate + CO2 <=> 2 Pyruvate (R00226, EC 2.2.1.6). Catalysed by acetolactate synthase I/II/III large subunit: ilvB (CETAM_05720); acetolactate synthase I/III small subunit: ilvH (CETAM_05725).
  (S)-2-Acetolactate => (R)-2,3-Dihydroxy-3-methylbutanoate. (R)-2,3-Dihydroxy-3-methylbutanoate + NADP+ <=> (S)-2-Acetolactate + NADPH + H+ (R04439, EC 1.1.1.86). Catalysed by ketol-acid reductoisomerase: ilvC (CETAM_05730).
  (R)-2,3-Dihydroxy-3-methylbutanoate => 3-Methyl-2-oxobutanoic acid. (R)-2,3-Dihydroxy-3-methylbutanoate <=> 3-Methyl-2-oxobutanoic acid + H2O (R04441, EC 4.2.1.9). Catalysed by dihydroxy-acid dehydratase: ilvD1 (CETAM_03390), ilvD2 (CETAM_05705).
  Pantetheine => Pantetheine 4'-phosphate. ATP + Pantetheine <=> ADP + Pantetheine 4'-phosphate (R02971, EC 2.7.1.33). Catalysed by type I pantothenate kinase: coaA.
  N-((R)-Pantothenoyl)-L-cysteine => (R)-4'-Phosphopantothenoyl-L-cysteine. ATP + N-((R)-Pantothenoyl)-L-cysteine <=> ADP + (R)-4'-Phosphopantothenoyl-L-cysteine (R04391, EC 2.7.1.33). Catalysed by type I pantothenate kinase: coaA.

Modules complete in this genome:
  Valine/isoleucine biosynthesis, pyruvate => valine / 2-oxobutanoate => isoleucine (M00019)
  Pantothenate biosynthesis, valine/L-aspartate => pantothenate (M00119)
  Coenzyme A biosynthesis, pantothenate => CoA (M00120)
